Organism: Chondrus crispus
Source: MapMan bin assignment (Mercator4 X4, Ensembl Plants 39)

Phosphomannose isomerase (1):
CHC_T00005574001

Phosphomannomutase (1):
CHC_T00009219001

GDP-D-mannose pyrophosphorylase (1):
CHC_T00009182001

GDP-D-mannose-epimerase (1):
CHC_T00009453001

L-galactose dehydrogenase (1):
- CHC_T00010069001 (L-galactose dehydrogenase)

L-galactono-1,4-lactone dehydrogenase (1):
CHC_T00000692001

MapMan bin: Redox homeostasis > low-molecular-weight scavengers > ascorbate biosynthesis
Identifier: 10.3.1
Parent bin: Redox homeostasis > low-molecular-weight scavengers
Child terms with annotated genes: Redox homeostasis > low-molecular-weight scavengers > ascorbate biosynthesis > phosphomannose isomerase (PMI) (1); Redox homeostasis > low-molecular-weight scavengers > ascorbate biosynthesis > phosphomannomutase (PMM) (1); Redox homeostasis > low-molecular-weight scavengers > ascorbate biosynthesis > GDP-D-mannose pyrophosphorylase (VTC1) (1); Redox homeostasis > low-molecular-weight scavengers > ascorbate biosynthesis > GDP-D-mannose-epimerase (GME) (1); Redox homeostasis > low-molecular-weight scavengers > ascorbate biosynthesis > L-galactose dehydrogenase (1); Redox homeostasis > low-molecular-weight scavengers > ascorbate biosynthesis > L-galactono-1,4-lactone dehydrogenase (GLDH) (1)
